Ubiquinone biosynthesis in Sulfurimicrobium lacus skT11

Genome GCF_011764585.1 (Betaproteobacteria); 8 of 9 orthologous groups present.

- UbiC, Chorismate lyase (COG3161; EC 4.1.3.40): SKTS_RS15290 (WP_244617364.1, 174 aa)
- UbiA, 4-hydroxybenzoate polyprenyltransferase (COG0382; EC 2.5.1.39): SKTS_RS15295 (WP_173066927.1, 296 aa), SKTS_RS16530 (WP_173067594.1, 294 aa)
- UbiD, 3-polyprenyl-4-hydroxybenzoate decarboxylase catalytic subunit (COG0043; EC 4.1.1.98): SKTS_RS15330 (WP_173066948.1, 487 aa)
- UbiX, 3-polyprenyl-4-hydroxybenzoate decarboxylase partner subunit (COG0163; EC 2.5.1.129): SKTS_RS17075 (WP_173067917.1, 205 aa)
- UbiH, 2-polyprenyl-6-methoxyphenol hydroxylase (COG0654; EC 1.14.13.240): SKTS_RS00420 (WP_173058737.1, 391 aa), SKTS_RS00425 (WP_173058740.1, 387 aa)
- AarF, Probable protein kinase of UbiI (COG0661): SKTS_RS10370 (WP_173064264.1, 559 aa), SKTS_RS18485 (WP_173068631.1, 511 aa)
- UbiG, 2-polyprenyl-6-hydroxyphenol methylase (COG2227; EC 2.1.1.222): SKTS_RS03970 (WP_173060660.1, 237 aa), SKTS_RS07455 (WP_173062583.1, 300 aa), SKTS_RS09225 (WP_173063654.1, 282 aa), SKTS_RS13735 (WP_244617344.1, 703 aa), SKTS_RS16570 (WP_173067630.1, 283 aa), SKTS_RS18365 (WP_173068579.1, 407 aa)
- COQ7, Demethoxyubiquinone hydroxylase (COG2941; EC 1.14.99.60): SKTS_RS17885 (WP_173068330.1, 208 aa)
Not found in this genome: COQ4 (COG5031)
